Organism: Panicum hallii
Source: MapMan bin assignment (PLAZA 5.0)

Genes assigned to this bin (2):
- Pahal.5G139700
- Pahal.3G216600

MapMan bin: Protein translocation > endoplasmic reticulum > co-translational insertion system > SRP (signal recognition particle) complex > component SRP54
Identifier: 23.3.1.1.5
Parent bin: Protein translocation > endoplasmic reticulum > co-translational insertion system > SRP (signal recognition particle) complex
